# RNA polymerase - Mixta hanseatica
KEGG pathway mhan03020
Organism: Mixta hanseatica (Prokaryotes > Bacteria > Enterobacteria > Mixta)
Projected from a reference pathway through KEGG orthologs, so not all of it need apply to this organism.
Only part of this genome's gene assignments is listed here.
Class: Genetic Information Processing > Transcription

Genes
* rpoA (K6958_02105): DNA-directed RNA polymerase subunit alpha [K03040; EC 2.7.7.6]
* rpoB (K6958_18800): DNA-directed RNA polymerase subunit beta [K03043; EC 2.7.7.6]
* rpoC (K6958_18795): DNA-directed RNA polymerase subunit beta' [K03046; EC 2.7.7.6]
* rpoZ (K6958_19900): DNA-directed RNA polymerase subunit omega [K03060; EC 2.7.7.6]
